One subsystem of EMBL GEMs Prochlorococcus marinus str AS9601, a genome-scale metabolic model of Prochlorococcus marinus str AS9601: 3 reactions and 2 genes.
The model file names no subsystems; reactions are grouped by the subsystem or pathway that their identifiers have in BiGG, VMH, KEGG or MetaCyc, so a group may be only a fragment of its pathway.

1. Uroporphyrinogen methyltransferase, EC 2.1.1.107
   2 S-Adenosyl-L-methionine + Uroporphyrinogen III => 2 S-Adenosyl-L-homocysteine + 2 H+ + Dihydrosirohydrochlorin  (cytosol)
   Genes: WP_011819305.1

2. Sirohydrochlorin dehydrogenase  NAD, EC 1.3.1.76
   NAD+ + Dihydrosirohydrochlorin => H+ + NADH + Sirohydrochlorin  (cytosol)

3. Sirohydrochlorin ferrochetalase, EC 4.99.1.4
   Fe2+ + Sirohydrochlorin => 2 H+ + Siroheme  (cytosol)
   Genes: WP_011818150.1

Subsystem: Coenzymes and prosthetic groups